A KEGG organism pathway
Organism: Pterocles gutturalis (yellow-throated sandgrouse) (Eukaryotes > Animals > Birds > other Neoaves)
Derived from the reference map by orthology, which does not show that the pathway is active here.

Reactions:
1-Methylxanthine => 1-Methyluric acid. 1-Methylxanthine + H2O + Oxygen <=> 1-Methyluric acid + Hydrogen peroxide (R07942, EC 1.17.3.2). Catalysed by xanthine dehydrogenase/oxidase: XDH (104461112).
1,3,7-Trimethyluric acid => 3,6,8-Trimethylallantoin. 1,3,7-Trimethyluric acid + Oxygen + 2 H2O <=> 3,6,8-Trimethylallantoin + CO2 + Hydrogen peroxide (R07981, EC 1.7.3.3). Catalysed by urate oxidase: 104459978.
1,7-Dimethylxanthine <=> 5-Acetylamino-6-formylamino-3-methyluracil (R07940, EC 2.3.1.5). Catalysed by arylamine N-acetyltransferase: 104457474, 104457553, 104458470.
1,7-Dimethylxanthine => 1,7-Dimethyluric acid. 1,7-Dimethylxanthine + Oxygen + H2O <=> 1,7-Dimethyluric acid + Hydrogen peroxide (R07977, EC 1.17.3.2). Catalysed by xanthine dehydrogenase/oxidase: XDH.
Theobromine => 3,7-Dimethyluric acid. Theobromine + H2O + Oxygen <=> 3,7-Dimethyluric acid + Hydrogen peroxide (R07978, EC 1.17.3.2). Catalysed by xanthine dehydrogenase/oxidase: XDH.
7-Methylxanthine => 7-Methyluric acid. 7-Methylxanthine + Oxygen + H2O <=> 7-Methyluric acid + Hydrogen peroxide (R07979, EC 1.17.3.2). Catalysed by xanthine dehydrogenase/oxidase: XDH.

This pathway is Caffeine metabolism - Pterocles gutturalis (yellow-throated sandgrouse).
KEGG pathway pguu00232
Class: Metabolism > Biosynthesis of other secondary metabolites
